One subsystem of Gut microbiome atlas model msp_0524, a genome-scale metabolic model of Mordavella sp. Marseille-P3756 (metagenomic species pangenome msp_0524): 26 reactions.
The model file names no subsystems; reactions are grouped by the subsystem or pathway that their identifiers have in BiGG, VMH, KEGG or MetaCyc, so a group may be only a fragment of its pathway.

reaction | equation | compartment | EC | gene rule | PMID
L-Arginine carboxy-lyase | L-Arginine + H+ → CO2 + Agmatine | cytosol | 4.1.1.19 | - | -
N-Carbamoylputrescine amidohydrolase | H2O + 2 H+ + N-Carbamoylputrescine → CO2 + NH3 + Putrescine | cytosol | 3.5.1.53 | - | -
Acetyl-CoA:alkane-alpha,omega-diamine N-acetyltransferase | Acetyl-CoA + Putrescine → CoA + H+ + N-Acetylputrescine | cytosol | 2.3.1.57 | - | -
putrescine:2-oxoglutarate aminotransferase | 2-Oxoglutarate + Putrescine ⇌ L-Glutamate + 4-Aminobutanal | cytosol | 2.6.1.29, 2.6.1.82 | - | -
Acetyl-CoA:L-glutamate N-acetyltransferase | Acetyl-CoA + L-Glutamate → CoA + H+ + N-Acetyl-L-glutamate | cytosol | 2.3.1.1 | - | -
N2-Acetyl-L-ornithine:L-glutamate N-acetyltransferase | L-Glutamate + N-Acetylornithine ⇌ Ornithine + N-Acetyl-L-glutamate | cytosol | 2.3.1.35 | - | -
L-Ornithine carboxy-lyase | Ornithine + H+ → CO2 + Putrescine | cytosol | 4.1.1.17 | - | -
L-Ornithine ammonia-lyase(cyclizing) | Ornithine → NH3 + H+ + L-Proline | cytosol | 4.3.1.12 | - | -
L-Proline:NAD+ 5-oxidoreductase | NAD + L-Proline ⇌ NADH + H+ + 1-Pyrroline-5-carboxylate | cytosol | 1.5.1.2 | - | -
L-Proline:NADP+ 5-oxidoreductase | NADP + L-Proline ⇌ NADPH + H+ + 1-Pyrroline-5-carboxylate | cytosol | 1.5.1.2 | - | -
L-Proline racemase | L-Proline ⇌ D-Proline | cytosol | 5.1.1.4 | - | -
5-Aminopentanoate:lipoate oxidoreductase (cyclizing) | H+ + D-Proline + Dihydrolipoate → 5-Aminopentanoate + Lipoate | cytosol | 1.4.1.12, 1.21.4.1 | - | -
Carbamoyl-phosphate:L-ornithine carbamoyltransferase | Ornithine + Carbamoylphosphate → Phosphate + 2 H+ + Citrulline | cytosol | 2.1.3.3 | - | -
ATP:N-acetyl-L-glutamate 5-phosphotransferase | ATP + H+ + N-Acetyl-L-glutamate ⇌ ADP + n-acetylglutamyl-phosphate | cytosol | 2.7.2.8 | - | -
N-Acetyl-L-glutamate-5-semialdehyde:NADP+ 5-oxidoreductase | NADP + Phosphate + 2-Acetamido-5-oxopentanoate ⇌ NADPH + n-acetylglutamyl-phosphate | cytosol | 1.2.1.38 | - | -
N2-Acetyl-L-ornithine:2-oxoglutarate aminotransferase | 2-Oxoglutarate + N-Acetylornithine ⇌ L-Glutamate + 2-Acetamido-5-oxopentanoate | cytosol | 2.6.1.11 | - | -
4-Aminobutyraldehyde:NAD+ oxidoreductase | H2O + NADP + 4-Aminobutanal → NADPH + 2 H+ + GABA | cytosol | 1.2.1.3 | - | -
4-aminobutanal:NAD+ 1-oxidoreductase | H2O + NAD + 4-Aminobutanal → NADH + 2 H+ + GABA | cytosol | 1.2.1.19, 1.2.1.3 | - | -
N-Carbamoylsarcosine amidohydrolase | H2O + 2 H+ + N-Carbamoylsarcosine ⇌ CO2 + NH3 + Sarcosine | cytosol | 3.5.1.59 | - | -
Creatinine amidohydrolase | H2O + Creatinine → Creatine | cytosol | 3.5.2.10 | - | -
trans-4-Hydroxy-L-proline:NAD+ 5-oxidoreductase | NAD + trans-4-Hydroxy-L-proline ⇌ NADH + H+ + 3-Hydroxy-L-1-pyrroline-5-carboxylate | cytosol | 1.5.1.2, 1.5.1.12 | - | -
trans-4-Hydroxy-L-proline:NADP+ 5-oxidoreductase | NADP + trans-4-Hydroxy-L-proline ⇌ NADPH + H+ + 3-Hydroxy-L-1-pyrroline-5-carboxylate | cytosol | 1.5.1.2, 1.5.1.12 | - | -
trans-L-3-Hydroxyproline hydro-lyase | trans-L-3-Hydroxyproline → H2O + 1-Pyrroline-2-carboxylate | cytosol | 4.2.1.77 | - | -
N4-Acetylaminobutanal:NAD+ oxidoreductase | H2O + NAD + N4-Acetylaminobutanal → NADH + 2 H+ + 4-Acetamidobutanoate | cytosol | 1.2.1.3 | - | -
rxn05126 | H2O + NAD + gamma-glutamyl-gamma-butyraldehyde → NADH + 2 H+ + gamma-Glutamyl-GABA | cytosol | 1.2.1.- | - | -
gamma-glutamyl-gamma aminobutyric acid dehydrogenase | H2O + NADP + gamma-glutamyl-gamma-butyraldehyde → NADPH + 2 H+ + gamma-Glutamyl-GABA | cytosol | 1.2.1.- | - | -

Subsystem: Arginine and proline metabolism